A KEGG organism pathway
Organism: Leptosomus discolor (cuckoo roller) (Eukaryotes > Animals > Birds > other Telluraves)
The steps and any description are KEGG's general ones. This genome's genes are matched to them by orthology.

[Interactions and regulation (reference wiring, genes placed by orthology)]
- Key: -> activation, -| inhibition, => induced expression, =| repressed expression, --- binding, -+- dissociation, ..> indirect effect, -/- lost interaction, ... state change.
- COL1A2 group (COL1A2, COL4A2, COL4A1, COL4A5, COL4A3, COL4A4, COL4A6, COL6A3, COL6A1, COL6A6, COL6A2, COL9A1, COL9A2, COL9A3) -> the complex of ITGB1 + ITGA1
- LAMC1 group (LAMC1, LAMB1, LAMA1, LAMA2, LAMA3, LAMA5, LAMA4, LAMB3, LAMB4, LAMC2, LAMC3) -> the complex of ITGB1 + ITGA1
- COL1A2 group -> the complex of ITGA2 + ITGB1
- LAMC1 group -> the complex of ITGA2 + ITGB1
- FN1 -> the complex of ITGA8 + ITGB1
- VTN -> the complex of ITGA8 + ITGB1
- TNN/TNR/TNC -> the complex of ITGA8 + ITGB1
- the complex of NPNT + FREM1 + FRAS1 -> the complex of ITGA8 + ITGB1
- VTN -> the complex of ITGAV + ITGB3
- FN1 -> the complex of ITGAV + ITGB3
- VWF -> the complex of ITGAV + ITGB3
- SPP1 -> the complex of ITGAV + ITGB3
- IBSP -> the complex of ITGAV + ITGB3
- MEPE -> the complex of ITGAV + ITGB3
- COL1A2 group -> SDC1/SDC4
- FN1 -> SDC1/SDC4
- CHAD -> the complex of ITGA2 + ITGB1
- LAMC1 group -> ITGB1
- RELN -> ITGB1
- THBS1 group (THBS1, COMP, THBS2, THBS4, THBS3) -> ITGB1
- COL1A2 group -> ITGB1
- TNN/TNR/TNC -> the complex of ITGA9 + ITGB1
- SPP1 -> the complex of ITGA9 + ITGB1
- COL1A2 group -> the complex of ITGA9 + ITGB1
- LAMC1 group -> the complex of ITGA9 + ITGB1
- TNN/TNR/TNC -> the complex of ITGAV + ITGB3
- THBS1 group -> the complex of ITGAV + ITGB3
- VTN -> ITGB3
- FN1 -> ITGB3
- VWF -> ITGB3
- THBS1 group -> ITGB3
- THBS1 group -> SDC1/SDC4
- TNN/TNR/TNC -> SDC1/SDC4
- LAMC1 group -> SV2C/SV2B
- FN1 -> ITGB1
- FN1 -> the complex of ITGA4 + ITGB1
- SPP1 -> the complex of ITGA4 + ITGB1
- COL1A2 group -> ITGB1
- COL1A2 group -> the complex of ITGA11 + ITGB1
- FN1 -> the complex of ITGAV + ITGB1
- VTN -> the complex of ITGAV + ITGB5
- IBSP -> the complex of ITGAV + ITGB5
- SPP1 -> the complex of ITGAV + ITGB5
- FN1 -> the complex of ITGB6 + ITGAV
- THBS1 group -> CD36
- VWF -> the complex of GP9 + GP1BB + GP1BA + GP5
- FN1 -> ITGB1
- LAMC1 group -> the complex of ITGA6 + ITGB1
- SPP1 -> the complex of ITGAV + ITGB1
- VTN -> the complex of ITGAV + ITGB1
- TNN/TNR/TNC -> the complex of ITGB6 + ITGAV
- COL1A2 group -> the complex of ITGB8 + ITGAV
- FN1 -> the complex of ITGB8 + ITGAV
- LAMC1 group -> the complex of ITGB8 + ITGAV
- LAMC1 group -> DAG1
- AGRN -> DAG1
- THBS1 group -> CD47
- LAMC1 group -> ITGB1
- FN1 -> ITGA4
- VTN -> the complex of ITGB8 + ITGAV
- LAMC1 group -> the complex of ITGB4 + ITGA6
- HMMR is linked to Hyaluronic acid via Hyaluronic acid

[Genes]
- COL1A2 (104348126): collagen alpha-2(I) chain [K06236]
- COL4A2 (104347254): LOW QUALITY PROTEIN: collagen alpha-2(IV) chain [K06237]
- COL4A1 (104348007): LOW QUALITY PROTEIN: collagen alpha-1(IV) chain [K06237]
- COL4A5 (104354436): collagen alpha-5(IV) chain [K06237]
- COL4A3 (104344676): collagen alpha-3(IV) chain-like [K06237]
- COL4A4 (104349807): collagen alpha-4(IV) chain [K06237]
- COL4A6 (104345483): collagen alpha-6(IV) chain [K06237]
- COL6A3 (104347682): collagen alpha-3(VI) chain [K06238]
- COL6A1 (104347949): collagen alpha-1(VI) chain [K06238]
- COL6A6 (104354156): collagen alpha-6(VI) chain [K06238]
- COL6A2 (104349804): collagen alpha-2(VI) chain [K06238]
- COL9A1 (104346536): collagen alpha-1(IX) chain [K08131]
- COL9A2 (104344434): collagen alpha-2(IX) chain [K08131]
- COL9A3 (104354877): LOW QUALITY PROTEIN: collagen alpha-3(IX) chain [K08131]
- LAMA1 (104348651): laminin subunit alpha-1 [K05637]
- LAMA2 (104344367): laminin subunit alpha-2 [K05637]
- LAMA3 (104348634): laminin subunit alpha-3 [K06240]
- LAMA5 (104354780): LOW QUALITY PROTEIN: laminin subunit alpha-5 [K06240]
- LAMA4 (104350123): laminin subunit alpha-4 [K06241]
- LAMB1 (104350219): laminin subunit beta-1 [K05636]
- LAMB3 (104344673): laminin subunit beta-3 [K06244]
- LAMB4 (104349285): laminin subunit beta-4 [K06245]
- LAMC1 (104349370): LOW QUALITY PROTEIN: laminin subunit gamma-1 [K05635]
- LAMC2 (104349556): laminin subunit gamma-2 [K06246]
- LAMC3 (104354158): laminin subunit gamma-3 [K06247]
- CHAD (104345258): chondroadherin [K06248]
- RELN (104346824): reelin [K06249; EC 3.4.21.-]
- THBS1 (104347809): thrombospondin-1 [K16857]
- COMP (104351793): cartilage oligomeric matrix protein [K04659]
- THBS2 (104354122): thrombospondin-2 [K04659]
- THBS4 (104344854): LOW QUALITY PROTEIN: thrombospondin-4 [K04659]
- THBS3 (104355058): thrombospondin-3 [K04659]
- FN1 (104355075): fibronectin [K05717]
- SPP1 (104352599): osteopontin [K06250]
- VTN (104352081): vitronectin [K06251]
- TNN (104347386): tenascin-N isoform X1 [K06252]
- TNR (104347536): tenascin-R [K06252]
- TNC (104340673): LOW QUALITY PROTEIN: tenascin-like [K06252]
- NPNT (104351089): nephronectin [K06824]
- FRAS1 (104343556): LOW QUALITY PROTEIN: extracellular matrix protein FRAS1 [K23379]
- FREM1 (104354117): FRAS1-related extracellular matrix protein 1 [K23380]
- VWF (104346871): von Willebrand factor [K03900]
- IBSP (104352972): bone sialoprotein 2 [K06253]
- MEPE (104352971): matrix extracellular phosphoglycoprotein [K26442]
- AGRN (104352739): agrin [K06254]
- ITGA1 (104351525): integrin alpha-1 [K06480]
- ITGA2 (104346080): integrin alpha-2 [K06481]
- ITGA4 (104353089): integrin alpha-4 [K06483]
- ITGA6 (104340783): integrin alpha-6 [K06485]
- ITGA8 (104345292): integrin alpha-8 [K06584]
- ITGA9 (104346480): integrin alpha-9-like [K06585]
- ITGA11 (104349334): integrin alpha-11 [K06587]
- ITGAV (104343952): integrin alpha-V [K06487]
- ITGB1 (104341283): integrin beta-1 [K05719]
- ITGB3 (104347555): integrin beta-3 [K06493]
- ITGB4 (104354938): integrin beta-4 [K06525]
- ITGB5 (104351167): integrin beta-5 [K06588]
- ITGB6 (104346170): integrin beta-6 [K06589]
- ITGB8 (104344106): integrin beta-8 [K06591]
- SDC1 (104341672): syndecan-1 [K06257]
- SDC4 (104341782): syndecan-4 [K16338]
- SV2C (104344379): synaptic vesicle glycoprotein 2C [K06258]
- SV2B (104354784): synaptic vesicle glycoprotein 2B [K06258]
- CD36 (104349343): platelet glycoprotein 4 [K06259]
- GP5 (104350737): platelet glycoprotein V [K06260]
- GP1BA (104348342): platelet glycoprotein Ib alpha chain [K06261]
- GP1BB (104344420): platelet glycoprotein Ib beta chain [K06262]
- GP9 (104352283): platelet glycoprotein IX [K06263]
- DAG1 (104348895): dystroglycan [K06265]
- CD47 (104343784): leukocyte surface antigen CD47 [K06266]
- HMMR (104341365): hyaluronan mediated motility receptor [K06267]

Name of this pathway: ECM-receptor interaction - Leptosomus discolor (cuckoo roller)
KEGG pathway ldi04512
Class: Environmental Information Processing > Signaling molecules and interaction
